L-arginine biosynthesis in Desulfosudis oleivorans Hxd3

Class: Amino-acid biosynthesis. Proteins placed by automatic annotation (unreviewed entries).

Sub-pathway: N(2)-acetyl-L-ornithine from L-glutamate
Step 1 of 4: amino-acid N-acetyltransferase (EC 2.3.1.1); glutamate N-acetyltransferase (EC 2.3.1.35). Genes: argJ (Dole_0059, A8ZRV2)
  L-glutamate + acetyl-CoA = N-acetyl-L-glutamate + CoA + H(+) [RHEA:24292]
  N(2)-acetyl-L-ornithine + L-glutamate = N-acetyl-L-glutamate + L-ornithine [RHEA:15349]
Step 2 of 4: acetylglutamate kinase (EC 2.7.2.8). Genes: argB (Dole_2494, A8ZW64)
  N-acetyl-L-glutamate + ATP = N-acetyl-L-glutamyl 5-phosphate + ADP [RHEA:14629]
Step 3 of 4: N-acetyl-gamma-glutamyl-phosphate reductase (EC 1.2.1.38). Genes: argC (Dole_2034, A8ZTQ5)
  N-acetyl-L-glutamate 5-semialdehyde + phosphate + NADP(+) = N-acetyl-L-glutamyl 5-phosphate + NADPH + H(+) [RHEA:21588]
Step 4 of 4: acetylornithine transaminase (EC 2.6.1.11). Genes: argD (Dole_2493, A8ZW63)
  N(2)-acetyl-L-ornithine + 2-oxoglutarate = N-acetyl-L-glutamate 5-semialdehyde + L-glutamate [RHEA:18049]

Sub-pathway: carbamoyl phosphate from bicarbonate
Step 1 of 1: carbamoyl-phosphate synthase (glutamine-hydrolyzing) (EC 6.3.5.5). Genes: carA (Dole_0120, A8ZSL7)
  hydrogencarbonate + L-glutamine + 2 ATP + H2O = carbamoyl phosphate + L-glutamate + 2 ADP + phosphate + 2 H(+) [RHEA:18633]
  L-glutamine + H2O = L-glutamate + NH4(+) [RHEA:15889]
Step 1 of 1: carbamoyl-phosphate synthase (glutamine-hydrolyzing) (EC 6.3.5.5); carbamoyl-phosphate synthase (ammonia) (EC 6.3.4.16). Genes: carB (Dole_0121, A8ZSL8), carB (Dole_1446, A8ZZ97)
  hydrogencarbonate + L-glutamine + 2 ATP + H2O = carbamoyl phosphate + L-glutamate + 2 ADP + phosphate + 2 H(+) [RHEA:18633]
  hydrogencarbonate + NH4(+) + 2 ATP = carbamoyl phosphate + 2 ADP + phosphate + 2 H(+) [RHEA:18029]

Sub-pathway: L-arginine from L-ornithine and carbamoyl phosphate
Step 2 of 3: argininosuccinate synthase (EC 6.3.4.5). Genes: argG (Dole_2491, A8ZW61)
  L-citrulline + L-aspartate + ATP = 2-(N(omega)-L-arginino)succinate + AMP + diphosphate + H(+) [RHEA:10932]
Step 3 of 3: argininosuccinate lyase (EC 4.3.2.1). Genes: argH (Dole_2490, A8ZW60)
  2-(N(omega)-L-arginino)succinate = fumarate + L-arginine [RHEA:24020]
